One subsystem of EMBL GEMs Catenovulum maritimum Q1, a genome-scale metabolic model of Catenovulum maritimum Q1: 11 reactions and 11 genes.
The model file names no subsystems; reactions are grouped by the subsystem or pathway that their identifiers have in BiGG, VMH, KEGG or MetaCyc, so a group may be only a fragment of its pathway.

reaction | equation | compartment | EC | gene rule | PMID
Allantoate amidinohydrolase  reversible | Allantoate + H2O <=> (-)-Ureidoglycolate + Urea | cytosol | 3.5.3.4 | - | -
Phosphoribosylpyrophosphate synthetase | ATP + Alpha-D-Ribose 5-phosphate <=> AMP + H+ + 5-Phospho-alpha-D-ribose 1-diphosphate | cytosol | 2.7.6.1 | WP_048689905.1 or WP_048690282.1 | -
ATP phosphoribosyltransferase | ATP + 5-Phospho-alpha-D-ribose 1-diphosphate => Diphosphate + 1-(5-Phosphoribosyl)-ATP | cytosol | 2.4.2.17 | - | -
Phosphoribosyl-ATP pyrophosphatase | H2O + 1-(5-Phosphoribosyl)-ATP => H+ + Diphosphate + 1-(5-Phosphoribosyl)-AMP | cytosol | 3.6.1.31 | WP_048689628.1 | -
Phosphoribosyl-AMP cyclohydrolase | H2O + 1-(5-Phosphoribosyl)-AMP => 1-(5-Phosphoribosyl)-5-[(5-phosphoribosylamino)methylideneamino]imidazole-4-carboxamide | cytosol | 3.5.4.19 | WP_048689628.1 | -
1-(5-phosphoribosyl)-5-[(5-phosphoribosylamino)methylideneamino)imidazole-4-carboxamide isomerase | 1-(5-Phosphoribosyl)-5-[(5-phosphoribosylamino)methylideneamino]imidazole-4-carboxamide <=> 5-[(5-phospho-1-deoxyribulos-1-ylamino)methylideneamino]-1-(5-phosphoribosyl)imidazole-4-carboxamide | cytosol | 5.3.1.16 | WP_048689624.1 | -
Imidazole-glycerol-3-phosphate synthase | L-Glutamine + 5-[(5-phospho-1-deoxyribulos-1-ylamino)methylideneamino]-1-(5-phosphoribosyl)imidazole-4-carboxamide => 5-Amino-1-(5-Phospho-D-ribosyl)imidazole-4-carboxamide + D-erythro-1-(Imidazol-4-yl)glycerol 3-phosphate + L-Glutamate + H+ | cytosol | 4.1.3.- | WP_048689621.1 and WP_048689627.1 | -
Imidazoleglycerol-phosphate dehydratase | D-erythro-1-(Imidazol-4-yl)glycerol 3-phosphate => H2O + 3-(Imidazol-4-yl)-2-oxopropyl phosphate | cytosol | 4.2.1.19 | WP_048689619.1 | -
Histidinol-phosphate transaminase | L-Glutamate + 3-(Imidazol-4-yl)-2-oxopropyl phosphate => 2-Oxoglutarate + L-Histidinol phosphate | cytosol | 2.6.1.9 | WP_048689616.1 or WP_048694234.1 | -
Histidinol-phosphatase | H2O + L-Histidinol phosphate => L-Histidinol + Phosphate | cytosol | 3.1.3.15 | WP_048689619.1 or WP_048695665.1 | -
Histidinol dehydrogenase | H2O + L-Histidinol + 2 NAD+ => 3 H+ + L-Histidine + 2 NADH | cytosol | 1.1.1.23 | WP_048689613.1 | -

Genes: WP_048689613.1, WP_048689619.1, WP_048695665.1, WP_048689616.1, WP_048694234.1, WP_048689621.1, WP_048689627.1, WP_048689628.1, WP_048689624.1, WP_048689905.1, WP_048690282.1

Subsystem: Histidine metabolism